Phytohormone action > ethylene > perception and signal transduction > receptor regulatory factor (TRP1)
Oryza alta, MapMan bin assignment (PLAZA 5.0)

Identifier: 11.5.2.3
Parent bin: Phytohormone action > ethylene > perception and signal transduction

Genes assigned to this bin (2):
- GWHGAZTO009110
- GWHGAZTO061446
